UDP-N-acetyl-alpha-D-glucosamine biosynthesis in Haloarcula vallismortis ATCC 29715

Class: Nucleotide-sugar biosynthesis. Proteins placed by automatic annotation (unreviewed entries).

Sub-pathway: UDP-N-acetyl-alpha-D-glucosamine from N-acetyl-alpha-D-glucosamine 1-phosphate
Step 1 of 1: UDP-N-acetylglucosamine diphosphorylase (EC 2.7.7.23); glucosamine-1-phosphate N-acetyltransferase (EC 2.3.1.157). Genes: C437_18487 (M0IYE5)
  N-acetyl-alpha-D-glucosamine 1-phosphate + UTP + H(+) = UDP-N-acetyl-alpha-D-glucosamine + diphosphate [RHEA:13509]
  alpha-D-glucosamine 1-phosphate + acetyl-CoA = N-acetyl-alpha-D-glucosamine 1-phosphate + CoA + H(+) [RHEA:13725]
